Carbohydrate-active enzymes of one genome, by CAZy family (locus or protein name [GenBank protein]).
Glycoside Hydrolases (GH) in 8 proteins; GlycosylTransferases (GT) in 20 proteins; Carbohydrate Esterases (CE) in 1 proteins; Carbohydrate-Binding Modules (CBM) in 3 proteins

GH3 (1): A6L46_06555 [ANX51865.1]
GH23 (1): A6L46_01630 [ANX50118.1]
GH23+CBM50+CBM50 (1): A6L46_02590 [ANX50285.1]
GH65 (1): A6L46_11005 [ANX51706.1]
GH102 (1): A6L46_09030 [ANX51375.1]
GH103 (1): A6L46_02680 [ANX50303.1]
GH108 (1): A6L46_03970 [ANX50533.1]
GHnc (1): A6L46_10305 [ANX51591.1]
GT2 (3): A6L46_03460 [ANX50445.1]; A6L46_00365 [ANX49917.1]; A6L46_07525 [ANX51135.1]
GT4 (3): A6L46_08170 [ANX51237.1]; A6L46_00360 [ANX49916.1]; A6L46_04840 (fragment) [ANX51840.1]
GT4+GT97 (1): A6L46_09260 [ANX51410.1]
GT9 (2): A6L46_08850 [ANX51345.1]; A6L46_01290 [ANX50062.1]
GT19 (1): A6L46_09905 [ANX51525.1]
GT25 (2): A6L46_07510 [ANX51132.1]; A6L46_07520 [ANX51134.1]
GT28 (1): A6L46_11175 [ANX51733.1]
GT30 (1): A6L46_08960 [ANX51364.1]
GT51 (2): A6L46_10815 [ANX51676.1]; A6L46_06830 [ANX51019.1]
GT52 (1): A6L46_04515 [ANX50621.1]
GT107+GT107 (1): A6L46_09320 (fragment) [ANX51913.1]
GT119 (1): A6L46_11170 [ANX51940.1]
CE11 (1): A6L46_08975 [ANX51367.1]
CBM50 (1): A6L46_09425 [ANX51439.1]
CBM50+CBM50 (1): A6L46_01520 [ANX50099.1]

Name of this entry: Neisseria meningitidis M22804.